Organism: Rubinisphaera brasiliensis DSM 5305. Proteins placed by automatic annotation (unreviewed entries).

Sub-pathway: (R)-pantoate from 3-methyl-2-oxobutanoate
Step 1 of 2: 3-methyl-2-oxobutanoate hydroxymethyltransferase (EC 2.1.2.11). Genes: panB (Plabr_2137, F0SK13)
  (6R)-5,10-methylene-5,6,7,8-tetrahydrofolate + 3-methyl-2-oxobutanoate + H2O = 2-dehydropantoate + (6S)-5,6,7,8-tetrahydrofolate [RHEA:11824]

Sub-pathway: (R)-pantothenate from (R)-pantoate and beta-alanine
Step 1 of 1: pantoate--beta-alanine ligase (AMP-forming) (EC 6.3.2.1). Genes: panC (Plabr_4090, F0SHB2)
  (R)-pantoate + beta-alanine + ATP = (R)-pantothenate + AMP + diphosphate + H(+) [RHEA:10912]

Pathway: (R)-pantothenate biosynthesis (cofactor biosynthesis) in Rubinisphaera brasiliensis DSM 5305.
